# Ubiquinone and other terpenoid-quinone biosynthesis - Pseudoalteromonas phenolica
KEGG pathway pphe00130
Organism: Pseudoalteromonas phenolica (Prokaryotes > Bacteria > other Gammaproteobacteria > Pseudoalteromonas)
Projected from a reference pathway through KEGG orthologs, so not all of it need apply to this organism.
Class: Metabolism > Metabolism of cofactors and vitamins

Ubiquinone (UQ), also called coenzyme Q, and plastoquinone (PQ) are electron carriers in oxidative phosphorylation and photosynthesis, respectively. The quinoid nucleus of ubiquinone is derived from the shikimate pathway; 4-hydroxybenzoate is directly formed from chorismate in bacteria, while it can be formed from either chorismate or tyrosine in yeast. The following biosynthesis of terpenoid moiety involves reactions of prenylation, decarboxylation, and three hydroxylations alternating with three methylations. The order of these reactions are somewhat different between bacteria and yeast. Phylloquinone (vitamin K1), menaquinone (vitamin K2), and tocopherol (vitamin E) are fat-soluble vitamins. Phylloquinone is a compound present in all photosynthetic plants serving as a cofactor for photosystem I-mediated electron transport. Menaquinone is an obligatory component of the electron-transfer pathway in bacteria.

Ubiquinone biosynthesis, prokaryotes, chorismate (+ polyprenyl-PP) => ubiquinol (module M00117, complete in this genome):
Step 1: Chorismate <=> 4-Hydroxybenzoate. 4-Hydroxybenzoate + Pyruvate <=> Chorismate (R01302, EC 4.1.3.40). Catalysed by chorismate lyase: PP2015_721.
Step 2: 4-Hydroxybenzoate + all-trans-Polyprenyl diphosphate => 4-Hydroxy-3-polyprenylbenzoate. all-trans-Polyprenyl diphosphate + 4-Hydroxybenzoate <=> 4-Hydroxy-3-polyprenylbenzoate + Diphosphate (R05000, EC 2.5.1.39). Catalysed by 4-hydroxybenzoate polyprenyltransferase: PP2015_722.
Step 3: 4-Hydroxy-3-polyprenylbenzoate => 2-Polyprenylphenol. 2-Polyprenylphenol + CO2 <=> 4-Hydroxy-3-polyprenylbenzoate (R04985, EC 4.1.1.98). Catalysed by 4-hydroxy-3-polyprenylbenzoate decarboxylase: PP2015_68; flavin prenyltransferase: PP2015_2849.
Step 4: 2-Polyprenylphenol => 2-Polyprenyl-6-hydroxyphenol. 2-Polyprenylphenol + NADPH + H+ + Oxygen <=> 2-Polyprenyl-6-hydroxyphenol + NADP+ + H2O (R08768, EC 1.14.13.240). Catalysed by 2-polyprenylphenol 6-hydroxylase: PP2015_594.
Step 5: 2-Polyprenyl-6-hydroxyphenol => 2-Polyprenyl-6-methoxyphenol. 2-Polyprenyl-6-hydroxyphenol + S-Adenosyl-L-methionine <=> 2-Polyprenyl-6-methoxyphenol + S-Adenosyl-L-homocysteine (R08769, EC 2.1.1.222). Catalysed by 2-polyprenyl-6-hydroxyphenyl methylase / 3-demethylubiquinone-9 3-methyltransferase: PP2015_1530.
Step 6: 2-Polyprenyl-6-methoxyphenol => 2-Methoxy-6-all-trans-polyprenyl-1,4-benzoquinol. 2-Polyprenyl-6-methoxyphenol + Oxygen <=> 2-Methoxy-6-all-trans-polyprenyl-1,4-benzoquinol + H2O (R12658, EC 1.14.13.-). Catalysed by 2-octaprenyl-6-methoxyphenol hydroxylase: PP2015_593.
Step 7: 2-Methoxy-6-all-trans-polyprenyl-1,4-benzoquinol => 5-Methoxy-2-methyl-3-(all-trans-polyprenyl)benzene-1,4-diol. S-Adenosyl-L-methionine + 2-Methoxy-6-all-trans-polyprenyl-1,4-benzoquinol <=> S-Adenosyl-L-homocysteine + 5-Methoxy-2-methyl-3-(all-trans-polyprenyl)benzene-1,4-diol (R09737, EC 2.1.1.201). Catalysed by demethylmenaquinone methyltransferase / 2-methoxy-6-polyprenyl-1,4-benzoquinol methylase: PP2015_3207.
Step 8: 5-Methoxy-2-methyl-3-(all-trans-polyprenyl)benzene-1,4-diol => 3-Demethylubiquinol. 5-Methoxy-2-methyl-3-(all-trans-polyprenyl)benzene-1,4-diol + Reduced acceptor + Oxygen <=> 3-Demethylubiquinol + Acceptor + H2O (R12067, EC 1.14.99.60). Catalysed by 3-demethoxyubiquinol 3-hydroxylase: PP2015_2644.
Step 9: 3-Demethylubiquinol => Ubiquinol. S-Adenosyl-L-methionine + 3-Demethylubiquinol <=> S-Adenosyl-L-homocysteine + Ubiquinol (R12657, EC 2.1.1.64). Catalysed by 2-polyprenyl-6-hydroxyphenyl methylase / 3-demethylubiquinone-9 3-methyltransferase: PP2015_1530.

Further reactions:
- Chorismate <=> Isochorismate (R01717, EC 5.4.4.2). Catalysed by isochorismate synthase: PP2015_1099.
- 1,4-Dihydroxy-2-naphthoyl-CoA => 1,4-Dihydroxy-2-naphthoate. 1,4-Dihydroxy-2-naphthoyl-CoA + H2O <=> 1,4-Dihydroxy-2-naphthoate + CoA (R07262, EC 3.1.2.28). Catalysed by 1,4-dihydroxy-2-naphthoyl-CoA hydrolase: PP2015_174.
- 1,4-Dihydroxy-2-naphthoate + all-trans-Polyprenyl diphosphate => Demethylmenaquinol. all-trans-Polyprenyl diphosphate + 1,4-Dihydroxy-2-naphthoate <=> Demethylmenaquinol + Diphosphate + CO2 (R10757, EC 2.5.1.74). Catalysed by 1,4-dihydroxy-2-naphthoate polyprenyltransferase: PP2015_3451.
- Demethylmenaquinol => Menaquinol. Demethylmenaquinol + S-Adenosyl-L-methionine <=> Menaquinol + S-Adenosyl-L-homocysteine (R09736, EC 2.1.1.163). Catalysed by demethylmenaquinone methyltransferase / 2-methoxy-6-polyprenyl-1,4-benzoquinol methylase: PP2015_3207.
- Phylloquinone => Phylloquinol. Phylloquinone + NADH + H+ <=> Phylloquinol + NAD+ (R03816, EC 1.6.5.2). Catalysed by NAD(P)H dehydrogenase (quinone): PP2015_1938.
- Links 2-Polyprenyl-3-methyl-6-methoxy-1,4-benzoquinone and 2-Polyprenyl-3-methyl-5-hydroxy-6-methoxy-1,4-benzoquinone. 2-Polyprenyl-3-methyl-6-methoxy-1,4-benzoquinone + Reduced acceptor + Oxygen <=> 2-Polyprenyl-3-methyl-5-hydroxy-6-methoxy-1,4-benzoquinone + Acceptor + H2O (R08775, EC 1.14.13.-). Catalysed by 3-demethoxyubiquinol 3-hydroxylase: PP2015_2644.
- Menaquinone => Menaquinol. Menaquinone + H+ + NADH <=> Menaquinol + NAD+ (R02964, EC 1.6.5.2). Catalysed by NAD(P)H dehydrogenase (quinone): PP2015_1938.
- 3-(4-Hydroxyphenyl)pyruvate => Homogentisate. 3-(4-Hydroxyphenyl)pyruvate + Oxygen <=> Homogentisate + CO2 (R02521, EC 1.13.11.27). Catalysed by 4-hydroxyphenylpyruvate dioxygenase: PP2015_1010.
- 2-Polyprenyl-6-methoxyphenol + Oxygen <=> 2-Polyprenyl-6-methoxy-1,4-benzoquinone + H2O (R08773, EC 1.14.13.-). Catalysed by 2-octaprenyl-6-methoxyphenol hydroxylase: PP2015_593.
- 2-Polyprenyl-6-methoxy-1,4-benzoquinone + S-Adenosyl-L-methionine <=> 2-Polyprenyl-3-methyl-6-methoxy-1,4-benzoquinone + S-Adenosyl-L-homocysteine (R08774). Catalysed by demethylmenaquinone methyltransferase / 2-methoxy-6-polyprenyl-1,4-benzoquinol methylase: PP2015_3207.

Modules complete in this genome:
- Ubiquinone biosynthesis, prokaryotes, chorismate (+ polyprenyl-PP) => ubiquinol (M00117)
